# RNA processing > RNA surveillance > exosome complex

Organism: Olea europaea
Source: MapMan bin assignment (PLAZA 5.0)

RNA processing > RNA surveillance > exosome complex > EXO9 core complex (10):
- Oeu001248.1
- Oeu005668.1
- Oeu006227.1
- Oeu009627.1
- Oeu017945.1
- Oeu025886.1
- Oeu027351.4
- Oeu035987.1
- Oeu036584.1
- Oeu047890.1

RNA processing > RNA surveillance > exosome complex > associated co-factor activities (20):
- Oeu019888.4
- Oeu047172.1
- Oeu035015.2
- Oeu036086.1
- Oeu030983.1
- Oeu054828.1
- Oeu051308.2
- Oeu060551.2
- Oeu006813.1
- Oeu013596.1
- Oeu028825.1
- Oeu043861.1
- Oeu000156.1
- Oeu028627.2
- Oeu017963.1
- Oeu012456.1
- Oeu052532.1
- Oeu032874.2
- Oeu005412.1
- Oeu016899.1

Identifier: 16.4.1
Parent bin: RNA processing > RNA surveillance
Child terms with annotated genes: RNA processing > RNA surveillance > exosome complex > EXO9 core complex (10); RNA processing > RNA surveillance > exosome complex > associated co-factor activities (20)
